A KEGG organism pathway
Organism: Chlamydia muridarum Nigg (Prokaryotes > Bacteria > Chlamydiota > Chlamydia)
Genes are placed on KEGG's reference pathway by orthology. The organism may not use every step.

[Reactions]
- L-Tyrosine => L-Tyrosyl-tRNA(Tyr). ATP + L-Tyrosine + tRNA(Tyr) <=> AMP + Diphosphate + L-Tyrosyl-tRNA(Tyr) (R02918, EC 6.1.1.1). Catalysed by tyrosyl-tRNA synthetase: tyrS (TC_0332).
- L-Alanine => L-Alanyl-tRNA. ATP + L-Alanine + tRNA(Ala) <=> AMP + Diphosphate + L-Alanyl-tRNA (R03038, EC 6.1.1.7). Catalysed by alanyl-tRNA synthetase: alaS (TC_0125).
- L-Arginine => L-Arginyl-tRNA(Arg). ATP + L-Arginine + tRNA(Arg) <=> AMP + Diphosphate + L-Arginyl-tRNA(Arg) (R03646, EC 6.1.1.19). Catalysed by arginyl-tRNA synthetase: argS (TC_0739).
- L-Asparaginyl-tRNA(Asn) => L-Aspartyl-tRNA(Asn). L-Asparaginyl-tRNA(Asn) + L-Glutamate + Orthophosphate + ADP <=> L-Aspartyl-tRNA(Asn) + L-Glutamine + ATP + H2O (R04212, EC 6.3.5.6). Catalysed by aspartyl-tRNA(Asn)/glutamyl-tRNA(Gln) amidotransferase subunit A: gatA (TC_0271); aspartyl-tRNA(Asn)/glutamyl-tRNA(Gln) amidotransferase subunit B: gatB (TC_0272); aspartyl-tRNA(Asn)/glutamyl-tRNA(Gln) amidotransferase subunit C: TC_0270.
- L-Cysteine => L-Cysteinyl-tRNA(Cys). ATP + L-Cysteine + tRNA(Cys) <=> AMP + Diphosphate + L-Cysteinyl-tRNA(Cys) (R03650, EC 6.1.1.16). Catalysed by cysteinyl-tRNA synthetase: cysS (TC_0164).
- Glutaminyl-tRNA => L-Glutamyl-tRNA(Gln). Glutaminyl-tRNA + L-Glutamate + Orthophosphate + ADP <=> L-Glutamyl-tRNA(Gln) + L-Glutamine + ATP + H2O (R03905, EC 6.3.5.7). Catalysed by aspartyl-tRNA(Asn)/glutamyl-tRNA(Gln) amidotransferase subunit A: gatA; aspartyl-tRNA(Asn)/glutamyl-tRNA(Gln) amidotransferase subunit B: gatB; aspartyl-tRNA(Asn)/glutamyl-tRNA(Gln) amidotransferase subunit C: TC_0270.
- Glycine => Glycyl-tRNA(Gly). ATP + Glycine + tRNA(Gly) <=> AMP + Diphosphate + Glycyl-tRNA(Gly) (R03654, EC 6.1.1.14). Catalysed by glycyl-tRNA synthetase: glyQS (TC_0178).
- L-Histidine => L-Histidyl-tRNA(His). ATP + L-Histidine + tRNA(His) <=> AMP + Diphosphate + L-Histidyl-tRNA(His) (R03655, EC 6.1.1.21). Catalysed by histidyl-tRNA synthetase: hisS (TC_0830).
- L-Isoleucine => L-Isoleucyl-tRNA(Ile). ATP + L-Isoleucine + tRNA(Ile) <=> AMP + Diphosphate + L-Isoleucyl-tRNA(Ile) (R03656, EC 6.1.1.5). Catalysed by isoleucyl-tRNA synthetase: ileS (TC_0288).
- L-Leucine => L-Leucyl-tRNA. ATP + L-Leucine + tRNA(Leu) <=> AMP + Diphosphate + L-Leucyl-tRNA (R03657, EC 6.1.1.4). Catalysed by leucyl-tRNA synthetase: leuS (TC_0481).
- L-Lysine => L-Lysyl-tRNA. ATP + L-Lysine + tRNA(Lys) <=> AMP + Diphosphate + L-Lysyl-tRNA (R03658, EC 6.1.1.6). Catalysed by lysyl-tRNA synthetase, class II: lysS (TC_0163).
- L-Methionine => L-Methionyl-tRNA. ATP + L-Methionine + tRNA(Met) <=> AMP + Diphosphate + L-Methionyl-tRNA (R03659, EC 6.1.1.10). Catalysed by methionyl-tRNA synthetase: metG (TC_0301).
- L-Methionyl-tRNA + 10-Formyltetrahydrofolate <=> Tetrahydrofolate + N-Formylmethionyl-tRNA (R03940, EC 2.1.2.9). Catalysed by methionyl-tRNA formyltransferase: fmt (TC_0817).
- L-Phenylalanine => L-Phenylalanyl-tRNA(Phe). ATP + L-Phenylalanine + tRNA(Phe) <=> AMP + Diphosphate + L-Phenylalanyl-tRNA(Phe) (R03660, EC 6.1.1.20). Catalysed by phenylalanyl-tRNA synthetase alpha chain: pheS (TC_0224); phenylalanyl-tRNA synthetase beta chain: pheT (TC_0760).
- L-Proline => L-Prolyl-tRNA(Pro). ATP + L-Proline + tRNA(Pro) <=> AMP + Diphosphate + L-Prolyl-tRNA(Pro) (R03661, EC 6.1.1.15). Catalysed by prolyl-tRNA synthetase: proS (TC_0672).
- L-Serine => L-Seryl-tRNA(Ser). ATP + L-Serine + tRNA(Ser) <=> AMP + Diphosphate + L-Seryl-tRNA(Ser) (R03662, EC 6.1.1.11). Catalysed by seryl-tRNA synthetase: serS (TC_0102).
- L-Threonine => L-Threonyl-tRNA(Thr). ATP + L-Threonine + tRNA(Thr) <=> AMP + Diphosphate + L-Threonyl-tRNA(Thr) (R03663, EC 6.1.1.3). Catalysed by threonyl-tRNA synthetase: thrS (TC_0870).
- L-Tryptophan => L-Tryptophanyl-tRNA(Trp). ATP + L-Tryptophan + tRNA(Trp) <=> AMP + Diphosphate + L-Tryptophanyl-tRNA(Trp) (R03664, EC 6.1.1.2). Catalysed by tryptophanyl-tRNA synthetase: trpS (TC_0874).
- L-Valine => L-Valyl-tRNA(Val). ATP + L-Valine + tRNA(Val) <=> AMP + Diphosphate + L-Valyl-tRNA(Val) (R03665, EC 6.1.1.9). Catalysed by valyl-tRNA synthetase: valS (TC_0576).
- L-Aspartate => L-Aspartyl-tRNA(Asp). tRNA(Asp) + L-Aspartate + ATP <=> L-Aspartyl-tRNA(Asp) + Diphosphate + AMP (R05577, EC 6.1.1.12). Catalysed by aspartyl-tRNA synthetase: aspS (TC_0829).
- L-Glutamate => L-Glutamyl-tRNA(Glu). tRNA(Glu) + L-Glutamate + ATP <=> L-Glutamyl-tRNA(Glu) + Diphosphate + AMP (R05578, EC 6.1.1.17). Catalysed by glutamyl-tRNA synthetase: gltX (TC_0730).
- L-Serine => L-Seryl-tRNA(Sec). ATP + L-Serine + tRNA(Sec) <=> AMP + Diphosphate + L-Seryl-tRNA(Sec) (R08218, EC 6.1.1.11). Catalysed by seryl-tRNA synthetase: serS.

[Other genes on the map]
- TC_t31: tRNA-Arg [K14219]
- TC_t14: tRNA-Asn [K14220]
- TC_t22: tRNA Asp [K14221]
- TC_t09: tRNA Cys [K14222]
- TC_t10: tRNA Gln [K14223]
- TC_t05: tRNA Glu [K14224]
- TC_t06: tRNA-Gly [K14225]
- TC_t07: tRNA-Gly [K14225]
- TC_t08: tRNA-His [K14226]
- TC_t18: tRNA-Ile [K14227]
- TC_t21: tRNA-Met [K14230]
- TC_t29: tRNA Phe [K14231]
- TC_t15: tRNA-Pro [K14232]
- TC_t12: tRNA-Ser [K14233]
- TC_t03: tRNA-Thr [K14234]
- TC_t16: tRNA-Thr [K14234]
- TC_t24: tRNA Trp [K14235]
- TC_t17: tRNA-Tyr [K14236]
- TC_t11: tRNA-Val [K14237]
- TC_t23: tRNA-Val [K14237]

[Compounds on the reference map, across all species]
L-Glutamate; Glycine; L-Alanine; L-Lysine; L-Aspartate; L-Arginine; L-Glutamine; L-Serine; L-Methionine; L-Tryptophan; L-Phenylalanine; L-Tyrosine; L-Cysteine; Tetrahydrofolate; L-Leucine; L-Histidine; L-Proline; L-Asparagine; L-Valine; L-Threonine; 10-Formyltetrahydrofolate; L-Isoleucine; L-Alanyl-tRNA; O-Phospho-L-serine; L-Lysyl-tRNA; L-Leucyl-tRNA; L-Arginyl-tRNA(Arg); Glutaminyl-tRNA; Glycyl-tRNA(Gly); L-Methionyl-tRNA; L-Seryl-tRNA(Ser); L-Valyl-tRNA(Val); L-Prolyl-tRNA(Pro); L-Tyrosyl-tRNA(Tyr); L-Aspartyl-tRNA(Asp); L-Glutamyl-tRNA(Glu); L-Histidyl-tRNA(His); L-Threonyl-tRNA(Thr); L-Cysteinyl-tRNA(Cys); L-Isoleucyl-tRNA(Ile); N-Formylmethionyl-tRNA; L-Asparaginyl-tRNA(Asn); L-Phenylalanyl-tRNA(Phe); L-Tryptophanyl-tRNA(Trp); L-Glutamyl-tRNA(Gln); L-Aspartyl-tRNA(Asn); L-Seryl-tRNA(Sec); L-Selenocysteinyl-tRNA(Sec); L-Pyrrolysine; O-Phosphoseryl-tRNA(Sec); O-Phosphoseryl-tRNA(Cys); L-Pyrrolysyl-tRNA(Pyl)

The pathway described above: Aminoacyl-tRNA biosynthesis - Chlamydia muridarum Nigg
KEGG pathway cmu00970
Class: Genetic Information Processing > Translation
